# Protein translocation > nucleus > nucleocytoplasmic transport > nuclear pore complex (NPC) > central subcomplex > nucleoporin (NUP62)

Organism: Triticum aestivum
Source: MapMan bin assignment (PLAZA 5.0)

Genes assigned to this bin (3):
- LOC123079801 (nuclear pore complex protein NUP62)
- LOC123071465 (nuclear pore complex protein NUP62)
- LOC123062641 (nuclear pore complex protein NUP62)

Identifier: 23.5.1.1.6.2
Parent bin: Protein translocation > nucleus > nucleocytoplasmic transport > nuclear pore complex (NPC) > central subcomplex
